One subsystem of Photobacterium_sp__A22_bc66__testmultiplegenomes_RAST_fbamodel_SEED_model (TheMEMOLab/SalmonMicrobialGenomeAtlas_SMGA), a genome-scale metabolic model of Photobacterium sp.: 5 reactions and 5 genes.
The model file names no subsystems; reactions are grouped by the subsystem or pathway that their identifiers have in BiGG, VMH, KEGG or MetaCyc, so a group may be only a fragment of its pathway.

reaction | equation | compartment | EC | gene rule | PMID
1,4-dihydroxy-2-naphthoate octaprenyltransferase | 1-4-Dihydroxy-2-naphthoate + Farnesylfarnesylgeraniol => CO2 + PPi + 2-Demethylmenaquinol 8 | cytosol_0 | 2.5.1.74 | Photobacterium_sp._A22_bc66__testmultiplegenomes.RAST.CDS.587 | -
S-adenosylmethione:2-demthylmenaquinole methyltransferase (menaquinone 8) | S-Adenosyl-L-methionine + 2-Demethylmenaquinol 8 <=> S-Adenosyl-homocysteine + H+ + Menaquinol 8 | cytosol_0 | 2.1.1.163 | Photobacterium_sp._A22_bc66__testmultiplegenomes.RAST.CDS.432 | -
5 demethylubiquinone 8 methyltransferase | S-Adenosyl-L-methionine + 2-Octaprenyl-3-methyl-5-hydroxy-6-methoxy-1,4-benzoquinol <=> S-Adenosyl-homocysteine + H+ + Ubiquinol-8 | cytosol_0 | 2.1.1.64 | Photobacterium_sp._A22_bc66__testmultiplegenomes.RAST.CDS.1502 | -
2-Octaprenyl-6-methoxy-benzoquinol methylase | S-Adenosyl-L-methionine + 2-Octaprenyl-6-methoxy-1,4-benzoquinol <=> S-Adenosyl-homocysteine + H+ + 2-Octaprenyl3-methyl-6-methoxy- 1,4-benzoquinol | cytosol_0 | 2.1.1.201 | Photobacterium_sp._A22_bc66__testmultiplegenomes.RAST.CDS.432 | -
GTP 7,8-8,9-dihydrolase | H2O + GTP => Formate + H+ + 7,8-Dihydroneopterin 3'-triphosphate | cytosol_0 | 3.5.4.16 | Photobacterium_sp._A22_bc66__testmultiplegenomes.RAST.CDS.2417 or Photobacterium_sp._A22_bc66__testmultiplegenomes.RAST.CDS.2416 | -

Subsystem: superpathway of chorismate metabolism